# Penicillin and cephalosporin biosynthesis - Thiocapsa sp. M50B4
KEGG pathway thim00311
Organism: Thiocapsa sp. M50B4 (Prokaryotes > Bacteria > other Gammaproteobacteria > Thiocapsa)
Genes are placed on KEGG's reference pathway by orthology. The organism may not use every step.
Class: Metabolism > Biosynthesis of other secondary metabolites

Penicillins (Penams) and cephalosporins (cephems) are beta-lactam antibiotics containing 6-aminopenicillanate (6-APA) and 7-aminocephalosporanate (7-ACA) nuclei, respectively. 6-APA and 7-ACA are key intermediates for a variety of semisynthetic penicillin and cephalosporin derivatives. Penicillins are produced only by fungi, while cephalosporins (including cephamycins) are produced by fungi and bacteria. Both antibiotics are synthesized from L-2-aminoadipate, L-cysteine and L-valine through a common pathway. It starts with the condensation of these three amino acids by the non-ribosomal peptide synthetase to form the tripeptide delta-(L-2-aminoadipyl)-L-cysteinyl-D-valine (ACV). The linear ACV tripeptide is then converted to bicyclic isopenicillin N by isopenicillin N synthase, in which the beta-lactam ring is formed. Isopenicillin N is the branch point of penicillin and cephalosporin pathways.

## Reactions
Cephalosporin C => Deacetylcephalosporin C. Cephalosporin C + H2O <=> Deacetylcephalosporin C + Acetate (R03062, EC 3.1.1.41). Catalysed by cephalosporin-C deacetylase: KFB96_25275.
Penicillin => 6-Aminopenicillanate. Penicillin + H2O <=> Carboxylate + 6-Aminopenicillanate (R02170, EC 3.5.1.11). Catalysed by penicillin G amidase: KFB96_17670.
